# Multi-process regulation > phosphatidylinositol and inositol phosphate system > biosynthesis > inositol phosphate kinase activities > inositol pentakisphosphate kinase (IPK1)

Organism: Allium sativum
Source: MapMan bin assignment (PLAZA 5.0)

Genes assigned to this bin (3):
- Asa3G01346
- Asa8G05418
- Asa7G01531

Identifier: 27.5.1.5.1
Parent bin: Multi-process regulation > phosphatidylinositol and inositol phosphate system > biosynthesis > inositol phosphate kinase activities
